IMP biosynthesis via de novo pathway in Glycine soja

Class: Purine metabolism. Proteins placed by automatic annotation (unreviewed entries).

Sub-pathway: IMP from 5-formamido-1-(5-phospho-D-ribosyl)imidazole-4-carboxamide
Step 1 of 1: IMP cyclohydrolase (EC 3.5.4.10); phosphoribosylaminoimidazolecarboxamide formyltransferase (EC 2.1.2.3). Genes: D0Y65_030397 (A0A445I3J8), D0Y65_009600 (A0A445KZP6)
  IMP + H2O = 5-formamido-1-(5-phospho-D-ribosyl)imidazole-4-carboxamide [RHEA:18445]
  (6R)-10-formyltetrahydrofolate + 5-amino-1-(5-phospho-beta-D-ribosyl)imidazole-4-carboxamide = 5-formamido-1-(5-phospho-D-ribosyl)imidazole-4-carboxamide + (6S)-5,6,7,8-tetrahydrofolate [RHEA:22192]

Sub-pathway: N(1)-(5-phospho-D-ribosyl)glycinamide from 5-phospho-alpha-D-ribose 1-diphosphate
Step 1 of 2: amidophosphoribosyltransferase (EC 2.4.2.14). Genes: D0Y65_033275 (A0A445HK16), D0Y65_024940 (A0A445J4J8), D0Y65_024939 (A0A445J4T3), D0Y65_008395 (A0A445KU33)
  5-phospho-beta-D-ribosylamine + L-glutamate + diphosphate = 5-phospho-alpha-D-ribose 1-diphosphate + L-glutamine + H2O [RHEA:14905]
Step 2 of 2: phosphoribosylamine--glycine ligase (EC 6.3.4.13). Genes: D0Y65_027189 (A0A445IN33)
  5-phospho-beta-D-ribosylamine + glycine + ATP = N(1)-(5-phospho-beta-D-ribosyl)glycinamide + ADP + phosphate + H(+) [RHEA:17453]

Sub-pathway: N(2)-formyl-N(1)-(5-phospho-D-ribosyl)glycinamide from N(1)-(5-phospho-D-ribosyl)glycinamide (10-formyl THF route)
Step 1 of 1: phosphoribosylglycinamide formyltransferase 1 (EC 2.1.2.2). Genes: D0Y65_051199 (A0A445FF96), D0Y65_042614 (A0A445GDW8)
  N(1)-(5-phospho-beta-D-ribosyl)glycinamide + (6R)-10-formyltetrahydrofolate = N(2)-formyl-N(1)-(5-phospho-beta-D-ribosyl)glycinamide + (6S)-5,6,7,8-tetrahydrofolate + H(+) [RHEA:15053]

Sub-pathway: 5-amino-1-(5-phospho-D-ribosyl)imidazole from N(2)-formyl-N(1)-(5-phospho-D-ribosyl)glycinamide
Step 1 of 2: phosphoribosylformylglycinamidine synthase (EC 6.3.5.3). Genes: D0Y65_047424 (A0A445FNQ0), D0Y65_036890 (A0A445HH73)
  N(2)-formyl-N(1)-(5-phospho-beta-D-ribosyl)glycinamide + L-glutamine + ATP + H2O = 2-formamido-N(1)-(5-O-phospho-beta-D-ribosyl)acetamidine + L-glutamate + ADP + phosphate + H(+) [RHEA:17129]
Step 2 of 2: phosphoribosylformylglycinamidine cyclo-ligase (EC 6.3.3.1). Genes: D0Y65_019176 (A0A445J7M0), D0Y65_012765 (A0A445KR44)
  2-formamido-N(1)-(5-O-phospho-beta-D-ribosyl)acetamidine + ATP = 5-amino-1-(5-phospho-beta-D-ribosyl)imidazole + ADP + phosphate + H(+) [RHEA:23032]

Sub-pathway: 5-amino-1-(5-phospho-D-ribosyl)imidazole-4-carboxylate from 5-amino-1-(5-phospho-D-ribosyl)imidazole (carboxylase route)
Step 1 of 1: phosphoribosylaminoimidazole carboxylase (EC 4.1.1.21). Genes: D0Y65_054903 (A0A0B2Q3Z8), D0Y65_027258 (A0A445INI2)
  5-amino-1-(5-phospho-D-ribosyl)imidazole-4-carboxylate + H(+) = 5-amino-1-(5-phospho-beta-D-ribosyl)imidazole + CO2 [RHEA:10792]

Sub-pathway: 5-amino-1-(5-phospho-D-ribosyl)imidazole-4-carboxamide from 5-amino-1-(5-phospho-D-ribosyl)imidazole-4-carboxylate
Step 1 of 2: phosphoribosylaminoimidazolesuccinocarboxamide synthase (EC 6.3.2.6). Genes: D0Y65_039079 (A0A0B2RUI2), D0Y65_004627 (A0A445LRX1)
  5-amino-1-(5-phospho-D-ribosyl)imidazole-4-carboxylate + L-aspartate + ATP = (2S)-2-[5-amino-1-(5-phospho-beta-D-ribosyl)imidazole-4-carboxamido]succinate + ADP + phosphate + 2 H(+) [RHEA:22628]
Step 2 of 2: adenylosuccinate lyase (EC 4.3.2.2). Genes: D0Y65_005053 (A0A0B2PVA1), D0Y65_037846 (A0A445H252)
  N(6)-(1,2-dicarboxyethyl)-AMP = fumarate + AMP [RHEA:16853]
  (2S)-2-[5-amino-1-(5-phospho-beta-D-ribosyl)imidazole-4-carboxamido]succinate = 5-amino-1-(5-phospho-beta-D-ribosyl)imidazole-4-carboxamide + fumarate [RHEA:23920]
Step 2 of 2: adenylosuccinate lyase (EC 4.3.2.2). Genes: D0Y65_037846 (A0A445H2C1)
  (2S)-2-[5-amino-1-(5-phospho-beta-D-ribosyl)imidazole-4-carboxamido]succinate = 5-amino-1-(5-phospho-beta-D-ribosyl)imidazole-4-carboxamide + fumarate [RHEA:23920]
  N(6)-(1,2-dicarboxyethyl)-AMP = fumarate + AMP [RHEA:16853]

Not placed at a step:
Other members. Genes: D0Y65_019176 (A0A445J7L2), D0Y65_001045 (A0A445M154)
